CERS4: predicted functional interactions
Reactome functional interaction network. Organism: Homo sapiens.

CERS4 has a predicted functional interaction (classifier score) with CERS2 (0.92), CERS3 (0.93), CERS5 (0.92), CERS6 (0.99), CYB5R3 (0.89).